L-proline biosynthesis in Carboxydothermus pertinax

Class: Amino-acid biosynthesis. Proteins placed by automatic annotation (unreviewed entries).

Sub-pathway: L-glutamate 5-semialdehyde from L-glutamate
Step 1 of 2: glutamate 5-kinase (EC 2.7.2.11). Genes: proB (cpu_02080, A0A1L8CRZ9)
  L-glutamate + ATP = L-glutamyl 5-phosphate + ADP [RHEA:14877]
Step 2 of 2: glutamate-5-semialdehyde dehydrogenase (EC 1.2.1.41). Genes: proA (cpu_02090, A0A1L8CSA7)
  L-glutamate 5-semialdehyde + phosphate + NADP(+) = L-glutamyl 5-phosphate + NADPH + H(+) [RHEA:19541]

Sub-pathway: L-proline from L-glutamate 5-semialdehyde
Step 1 of 1: pyrroline-5-carboxylate reductase (EC 1.5.1.2). Genes: proC (cpu_03130, A0A1L8CSA6)
  L-proline + NAD(+) = (S)-1-pyrroline-5-carboxylate + NADH + 2 H(+) [RHEA:14105]
  L-proline + NADP(+) = (S)-1-pyrroline-5-carboxylate + NADPH + 2 H(+) [RHEA:14109]
